# Folate biosynthesis - Pandoraea vervacti
KEGG pathway pve00790
Organism: Pandoraea vervacti (Prokaryotes > Bacteria > Betaproteobacteria > Pandoraea)
Derived from the reference map by orthology, which does not show that the pathway is active here.
Class: Metabolism > Metabolism of cofactors and vitamins

Tetrahydrofolate biosynthesis, GTP => THF (module M00126, complete in this genome):
(1) GTP => Formamidopyrimidine nucleoside triphosphate. GTP + H2O <=> Formamidopyrimidine nucleoside triphosphate (R00428, EC 3.5.4.16). Catalysed by GTP cyclohydrolase IA: UC34_15725; GTP cyclohydrolase IB: UC34_15975.
(2) Formamidopyrimidine nucleoside triphosphate => 2,5-Diaminopyrimidine nucleoside triphosphate. Formamidopyrimidine nucleoside triphosphate + H2O <=> 2,5-Diaminopyrimidine nucleoside triphosphate + Formate (R05046, EC 3.5.4.16). Catalysed by GTP cyclohydrolase IA: UC34_15725; GTP cyclohydrolase IB: UC34_15975.
(3) 2,5-Diaminopyrimidine nucleoside triphosphate <=> 2,5-Diamino-6-(5'-triphosphoryl-3',4'-trihydroxy-2'-oxopentyl)-amino-4-oxopyrimidine (R05048, EC 3.5.4.16). Catalysed by GTP cyclohydrolase IA: UC34_15725; GTP cyclohydrolase IB: UC34_15975.
(4) 2,5-Diamino-6-(5'-triphosphoryl-3',4'-trihydroxy-2'-oxopentyl)-amino-4-oxopyrimidine => 7,8-Dihydroneopterin 3'-triphosphate. 7,8-Dihydroneopterin 3'-triphosphate + H2O <=> 2,5-Diamino-6-(5'-triphosphoryl-3',4'-trihydroxy-2'-oxopentyl)-amino-4-oxopyrimidine (R04639, EC 3.5.4.16). Catalysed by GTP cyclohydrolase IA: UC34_15725; GTP cyclohydrolase IB: UC34_15975.
(5) 7,8-Dihydroneopterin 3'-triphosphate => Dihydroneopterin phosphate. 7,8-Dihydroneopterin 3'-triphosphate + H2O <=> Dihydroneopterin phosphate + Diphosphate (R04638, EC 3.6.1.67). Catalysed by dihydroneopterin triphosphate diphosphatase: UC34_04385.
(6) Dihydroneopterin phosphate => 7,8-Dihydroneopterin. Reaction R04621. No gene is listed for this step.
(7) 7,8-Dihydroneopterin => 6-(Hydroxymethyl)-7,8-dihydropterin. 7,8-Dihydroneopterin <=> Glycolaldehyde + 6-(Hydroxymethyl)-7,8-dihydropterin (R03504, EC 4.1.2.25). Catalysed by 7,8-dihydroneopterin aldolase/epimerase/oxygenase: UC34_01715.
(8) 6-(Hydroxymethyl)-7,8-dihydropterin => 6-Hydroxymethyl-7,8-dihydropterin diphosphate. ATP + 6-(Hydroxymethyl)-7,8-dihydropterin <=> AMP + 6-Hydroxymethyl-7,8-dihydropterin diphosphate (R03503, EC 2.7.6.3). Catalysed by 2-amino-4-hydroxy-6-hydroxymethyldihydropteridine diphosphokinase: UC34_19640.
(9) From the product of step 7: 6-(Hydroxymethyl)-7,8-dihydropterin => Dihydropteroate. 6-(Hydroxymethyl)-7,8-dihydropterin + 4-Aminobenzoate <=> Dihydropteroate + H2O (R03066, EC 2.5.1.15). Catalysed by dihydropteroate synthase: UC34_16485.
(10) From the product of step 8: 6-Hydroxymethyl-7,8-dihydropterin diphosphate => Dihydropteroate. 6-Hydroxymethyl-7,8-dihydropterin diphosphate + 4-Aminobenzoate <=> Diphosphate + Dihydropteroate (R03067, EC 2.5.1.15). Catalysed by dihydropteroate synthase: UC34_16485.
(11) Dihydropteroate => Dihydrofolate. ATP + Dihydropteroate + L-Glutamate <=> ADP + Orthophosphate + Dihydrofolate (R02237, EC 6.3.2.12, 6.3.2.17). Catalysed by dihydrofolate synthase / folylpolyglutamate synthase: UC34_09450.
(12) Dihydrofolate <=> Tetrahydrofolate. Tetrahydrofolate + NAD+ <=> Dihydrofolate + NADH + H+ (R00936, EC 1.5.1.3). Catalysed by dihydrofolate reductase: UC34_08585. Alternatively: Tetrahydrofolate + NADP+ <=> Dihydrofolate + NADPH + H+ (R00939, EC 1.5.1.3). Catalysed by dihydrofolate reductase: UC34_08585.

PreQ1 biosynthesis, GTP => 7-Aminomethyl-7-deazaguanine (module M00988, complete in this genome):
(1) GTP => Formamidopyrimidine nucleoside triphosphate. Reaction R00428 (UC34_15725, UC34_15975), as in step 1 of module M00126.
(2) Formamidopyrimidine nucleoside triphosphate => 2,5-Diaminopyrimidine nucleoside triphosphate. Reaction R05046 (UC34_15725, UC34_15975), as in step 2 of module M00126.
(3) 2,5-Diaminopyrimidine nucleoside triphosphate => 2,5-Diamino-6-(5'-triphosphoryl-3',4'-trihydroxy-2'-oxopentyl)-amino-4-oxopyrimidine. Reaction R05048 (UC34_15725, UC34_15975), as in step 3 of module M00126.
(4) 2,5-Diamino-6-(5'-triphosphoryl-3',4'-trihydroxy-2'-oxopentyl)-amino-4-oxopyrimidine => 7,8-Dihydroneopterin 3'-triphosphate. Reaction R04639 (UC34_15725, UC34_15975), as in step 4 of module M00126.
(5) 7,8-Dihydroneopterin 3'-triphosphate => 6-Carboxy-5,6,7,8-tetrahydropterin. 7,8-Dihydroneopterin 3'-triphosphate + H2O <=> 6-Carboxy-5,6,7,8-tetrahydropterin + Acetaldehyde + Triphosphate (R09959, EC 4.1.2.50). Catalysed by 6-pyruvoyltetrahydropterin/6-carboxytetrahydropterin synthase: UC34_00915, UC34_01965.
(6) 6-Carboxy-5,6,7,8-tetrahydropterin => 7-Carboxy-7-carbaguanine. 6-Carboxy-5,6,7,8-tetrahydropterin <=> 7-Carboxy-7-carbaguanine + Ammonia (R10002, EC 4.3.99.3). Catalysed by 7-carboxy-7-deazaguanine synthase: UC34_00910.
(7) 7-Carboxy-7-carbaguanine => 7-Cyano-7-carbaguanine. 2 ATP + Ammonia + 7-Carboxy-7-carbaguanine <=> 2 AMP + 2 Diphosphate + 7-Cyano-7-carbaguanine (R09978, EC 6.3.4.20). Catalysed by 7-cyano-7-deazaguanine synthase: UC34_00905.
(8) 7-Cyano-7-carbaguanine => 7-Aminomethyl-7-carbaguanine. 7-Aminomethyl-7-carbaguanine + 2 NADP+ <=> 7-Cyano-7-carbaguanine + 2 NADPH + 2 H+ (R07605, EC 1.7.1.13). Catalysed by 7-cyano-7-deazaguanine reductase: UC34_04285.

Molybdenum cofactor biosynthesis, GTP => molybdenum cofactor (module M00880, complete in this genome):
(1) GTP => (8S)-3',8-Cyclo-7,8-dihydroguanosine 5'-triphosphate. GTP + S-Adenosyl-L-methionine + Reduced acceptor <=> (8S)-3',8-Cyclo-7,8-dihydroguanosine 5'-triphosphate + 5'-Deoxyadenosine + L-Methionine + Acceptor (R09394, EC 4.1.99.22). Catalysed by GTP 3',8-cyclase: UC34_03240, UC34_20300.
(2) (8S)-3',8-Cyclo-7,8-dihydroguanosine 5'-triphosphate => Precursor Z. (8S)-3',8-Cyclo-7,8-dihydroguanosine 5'-triphosphate + H2O <=> Precursor Z + Diphosphate (R11372, EC 4.6.1.17). Catalysed by cyclic pyranopterin monophosphate synthase: UC34_18120.
(3) Precursor Z => Molybdopterin. Precursor Z + 2 Thiocarboxy-[sulfur-carrier protein] <=> Molybdopterin + 2 Sulfur-carrier protein (R09395, EC 2.8.1.12). Catalysed by molybdopterin synthase catalytic subunit: UC34_10845.
(4) Molybdopterin => Adenylated molybdopterin. ATP + Molybdopterin <=> Diphosphate + Adenylated molybdopterin (R09726, EC 2.7.7.75). Catalysed by molybdopterin adenylyltransferase: UC34_08540.
(5) Adenylated molybdopterin => Molybdoenzyme molybdenum cofactor. Adenylated molybdopterin + Molybdate <=> Molybdoenzyme molybdenum cofactor + AMP + H2O (R09735, EC 2.10.1.1). Catalysed by molybdopterin molybdotransferase: UC34_10835, UC34_20315.

Further reactions:
GTP => 2,5-Diamino-6-(5-phospho-D-ribosylamino)pyrimidin-4(3H)-one. GTP + 4 H2O <=> Formate + 2,5-Diamino-6-(5-phospho-D-ribosylamino)pyrimidin-4(3H)-one + 2 Orthophosphate (R00425, EC 3.5.4.25). Catalysed by GTP cyclohydrolase II: UC34_08045; 3,4-dihydroxy 2-butanone 4-phosphate synthase / GTP cyclohydrolase II: UC34_05750.
7,8-Dihydroneopterin 3'-triphosphate => 6-Pyruvoyltetrahydropterin. 7,8-Dihydroneopterin 3'-triphosphate <=> 6-Pyruvoyltetrahydropterin + Triphosphate (R04286, EC 4.2.3.12). Catalysed by 6-pyruvoyltetrahydropterin/6-carboxytetrahydropterin synthase: UC34_00915, UC34_01965.
7,8-Dihydroneopterin => 7,8-Dihydroxanthopterin. 7,8-Dihydroneopterin + Oxygen <=> 7,8-Dihydroxanthopterin + Formate + Glycolaldehyde (R11037, EC 1.13.11.81). Catalysed by 7,8-dihydroneopterin aldolase/epimerase/oxygenase: UC34_01715.
7,8-Dihydroneopterin <=> 7,8-Dihydromonapterin (R11073, EC 5.1.99.8). Catalysed by 7,8-dihydroneopterin aldolase/epimerase/oxygenase: UC34_01715.
Dihydrofolate <=> Folate. Dihydrofolate + NAD+ <=> Folate + NADH + H+ (R02235, EC 1.5.1.3). Catalysed by dihydrofolate reductase: UC34_08585.
Folate => Tetrahydrofolate. Tetrahydrofolate + 2 NAD+ <=> Folate + 2 NADH + 2 H+ (R00937, EC 1.5.1.3). Catalysed by dihydrofolate reductase: UC34_08585.
Tetrahydrofolate <=> THF-L-glutamate. ATP + Tetrahydrofolate + L-Glutamate <=> ADP + Orthophosphate + THF-L-glutamate (R00942, EC 6.3.2.17). Catalysed by dihydrofolate synthase / folylpolyglutamate synthase: UC34_09450.
Folate => Tetrahydrofolate. Tetrahydrofolate + 2 NADP+ <=> Folate + 2 NADPH + 2 H+ (R00940, EC 1.5.1.3). Catalysed by dihydrofolate reductase: UC34_08585.
Dihydrofolate <=> Folate. Dihydrofolate + NADP+ <=> Folate + NADPH + H+ (R02236, EC 1.5.1.3). Catalysed by dihydrofolate reductase: UC34_08585.
Tetrahydrobiopterin => 4a-Hydroxytetrahydrobiopterin. L-Phenylalanine + Tetrahydrobiopterin + Oxygen <=> L-Tyrosine + 4a-Hydroxytetrahydrobiopterin (R07211, EC 1.14.16.1). Catalysed by phenylalanine-4-hydroxylase: UC34_24430.
4a-Hydroxytetrahydrobiopterin => Dihydrobiopterin. 4a-Hydroxytetrahydrobiopterin <=> Dihydrobiopterin + H2O (R04734, EC 4.2.1.96). Catalysed by 4a-hydroxytetrahydrobiopterin dehydratase: UC34_24435.
7,8-Dihydrobiopterin => Tetrahydrobiopterin. Tetrahydrobiopterin + NADP+ <=> 7,8-Dihydrobiopterin + NADPH + H+ (R11765, EC 1.5.1.3). Catalysed by dihydrofolate reductase: UC34_08585.
Molybdoenzyme molybdenum cofactor => Guanylyl molybdenum cofactor. Molybdoenzyme molybdenum cofactor + GTP <=> Guanylyl molybdenum cofactor + Diphosphate (R11581, EC 2.7.7.77). Catalysed by molybdenum cofactor guanylyltransferase: UC34_20310.
Molybdoenzyme molybdenum cofactor => Cytidylyl molybdenum cofactor. Molybdoenzyme molybdenum cofactor + CTP <=> Cytidylyl molybdenum cofactor + Diphosphate (R11582, EC 2.7.7.76). Catalysed by molybdenum cofactor cytidylyltransferase: UC34_04300.
Chorismate => 4-Amino-4-deoxychorismate. Chorismate + L-Glutamine <=> 4-Amino-4-deoxychorismate + L-Glutamate (R01716, EC 2.6.1.85). Catalysed by para-aminobenzoate synthetase / 4-amino-4-deoxychorismate lyase: UC34_19680.
4-Amino-4-deoxychorismate => 4-Aminobenzoate. 4-Amino-4-deoxychorismate <=> 4-Aminobenzoate + Pyruvate (R05553, EC 4.1.3.38). Catalysed by para-aminobenzoate synthetase / 4-amino-4-deoxychorismate lyase: UC34_19680.
THF-polyglutamate <=> THF-polyglutamate. ATP + THF-polyglutamate(n) + L-Glutamate <=> ADP + Orthophosphate + THF-polyglutamate(n+1) (R04241, EC 6.3.2.17). Catalysed by dihydrofolate synthase / folylpolyglutamate synthase: UC34_09450.

Modules complete in this genome:
Tetrahydrofolate biosynthesis, GTP => THF (M00126)
Molybdenum cofactor biosynthesis, GTP => molybdenum cofactor (M00880)
PreQ1 biosynthesis, GTP => 7-Aminomethyl-7-deazaguanine (M00988)
